# Protein homeostasis > autophagy > phagophore expansion > ATG8-binding cargo receptor activities > cargo receptor protein (NBR1)

Organism: Elaeis guineensis
Source: MapMan bin assignment (PLAZA 5.0)

Genes assigned to this bin (2):
- p5.00_sc00178_p0013
- p5.00_sc00073_p0053

Identifier: 19.3.3.1.2
Parent bin: Protein homeostasis > autophagy > phagophore expansion > ATG8-binding cargo receptor activities
